Organism: Triticum dicoccoides
Source: MapMan bin assignment (PLAZA 5.0)

Genes assigned to this bin (7):
- LOC119315810 (ras-related protein RIC1-like)
- LOC119358319 (ras-related protein RABD1-like)
- TRIDC2BG047930
- TRIDC3AG006560
- TRIDC3AG006570
- TRIDC3AG030050
- TRIDC3BG034150

MapMan bin: Vesicle trafficking > post-Golgi trafficking > vesicle tethering > RAB-GTPase activities > D-class RAB GTPase
Identifier: 22.3.4.1.4
Parent bin: Vesicle trafficking > post-Golgi trafficking > vesicle tethering > RAB-GTPase activities
